Organism: Carica papaya
Source: MapMan bin assignment (PLAZA 5.0)

Genes assigned to this bin (1):
- Cpa.g.sc128.69

MapMan bin: Nutrient uptake > phosphorus assimilation > phosphate uptake > phosphate transporter trafficking factor (PHF1)
Identifier: 25.3.2.3
Parent bin: Nutrient uptake > phosphorus assimilation > phosphate uptake
